Thymidylate biosynthesis in Methylobacter S3L5C

Genome GCF_022788635.1 (Gammaproteobacteria); 4 of 7 orthologous groups present.

- Dcd, dCTP deaminase (COG0717; EC 3.5.4.13): KKZ03_RS13165 (WP_243217288.1, 188 aa), KKZ03_RS16090 (WP_243217813.1, 246 aa)
- Dut, dUTP pyrophosphatase (dUTPase) (COG0756; EC 3.6.1.23): KKZ03_RS04825 (WP_243220413.1, 152 aa), KKZ03_RS16085 (WP_243217812.1, 149 aa)
- ThyA, Thymidylate synthase (COG0207; EC 2.1.1.45): KKZ03_RS05250 (WP_243220491.1, 277 aa)
- Tmk, Thymidylate kinase (COG0125; EC 2.7.4.9): KKZ03_RS07025 (WP_243220805.1, 207 aa)
Not found in this genome: NrdD (COG1328), Dut2 (COG4508), ThyX (COG1351)
